A KEGG organism pathway
Organism: Paenibacillus woosongensis (Prokaryotes > Bacteria > Bacilli > Paenibacillus)
The steps and any description are KEGG's general ones. This genome's genes are matched to them by orthology.

Reaction sequence 1 (genes listed for only part of it)
Step 1: L-Leucine <=> 4-Methyl-2-oxopentanoate. L-Leucine + 2-Oxoglutarate <=> 4-Methyl-2-oxopentanoate + L-Glutamate (R01090, EC 2.6.1.42). Catalysed by branched-chain amino acid aminotransferase: ilvE (QNH46_08365), QNH46_14010, ilvE (QNH46_18365).
Step 2: 4-Methyl-2-oxopentanoate + Enzyme N6-(lipoyl)lysine => [Dihydrolipoyllysine-residue (2-methylpropanoyl)transferase] S-(3-methylbutanoyl)dihydrolipoyllysine. 4-Methyl-2-oxopentanoate + Thiamin diphosphate <=> 3-Methyl-1-hydroxybutyl-ThPP + CO2 (R07601, EC 1.2.4.4). Catalysed by 2-oxoisovalerate dehydrogenase E1 component subunit alpha: QNH46_14905; 2-oxoisovalerate dehydrogenase E1 component subunit beta: QNH46_14900. Then: 3-Methyl-1-hydroxybutyl-ThPP + Enzyme N6-(lipoyl)lysine <=> [Dihydrolipoyllysine-residue (2-methylpropanoyl)transferase] S-(3-methylbutanoyl)dihydrolipoyllysine + Thiamin diphosphate (R07602, EC 1.2.4.4). Catalysed by 2-oxoisovalerate dehydrogenase E1 component subunit alpha: QNH46_14905; 2-oxoisovalerate dehydrogenase E1 component subunit beta: QNH46_14900.
Step 3: [Dihydrolipoyllysine-residue (2-methylpropanoyl)transferase] S-(3-methylbutanoyl)dihydrolipoyllysine => 3-Methylbutanoyl-CoA + Enzyme N6-(dihydrolipoyl)lysine. 3-Methylbutanoyl-CoA + Enzyme N6-(dihydrolipoyl)lysine <=> CoA + [Dihydrolipoyllysine-residue (2-methylpropanoyl)transferase] S-(3-methylbutanoyl)dihydrolipoyllysine (R04097, EC 2.3.1.168). Catalysed by 2-oxoisovalerate dehydrogenase E2 component (dihydrolipoyl transacylase): QNH46_14895.
Step 4: Enzyme N6-(dihydrolipoyl)lysine => Enzyme N6-(lipoyl)lysine. Enzyme N6-(dihydrolipoyl)lysine + NAD+ <=> Enzyme N6-(lipoyl)lysine + NADH + H+ (R07618, EC 1.8.1.4). Catalysed by dihydrolipoyl dehydrogenase: lpdA (QNH46_13200), lpdA (QNH46_14910).
Step 5: From the product of step 3: 3-Methylbutanoyl-CoA => 3-Methylcrotonyl-CoA. 3-Methylbutanoyl-CoA + FAD <=> 3-Methylcrotonyl-CoA + FADH2 (R04095, EC 1.3.8.7). Catalysed by acyl-CoA dehydrogenase: QNH46_12825.
Step 6: 3-Methylcrotonyl-CoA => 3-Methylglutaconyl-CoA. Reaction R04138. No gene is listed for this step.
Step 7: 3-Methylglutaconyl-CoA <=> (S)-3-Hydroxy-3-methylglutaryl-CoA. Reaction R02085. No gene is listed for this step.
Step 8: (S)-3-Hydroxy-3-methylglutaryl-CoA => Acetoacetate. Reaction R01360. No gene is listed for this step.

Further reactions
* 3-Methyl-2-oxobutanoic acid + Thiamin diphosphate => 2-Methyl-1-hydroxypropyl-ThPP. 3-Methyl-2-oxobutanoic acid + Thiamin diphosphate <=> 2-Methyl-1-hydroxypropyl-ThPP + CO2 (R07599, EC 1.2.4.4). Catalysed by 2-oxoisovalerate dehydrogenase E1 component subunit alpha: QNH46_14905; 2-oxoisovalerate dehydrogenase E1 component subunit beta: QNH46_14900.
* 2-Methyl-1-hydroxypropyl-ThPP + Enzyme N6-(lipoyl)lysine <=> [Dihydrolipoyllysine-residue (2-methylpropanoyl)transferase] S-(2-methylpropanoyl)dihydrolipoyllysine + Thiamin diphosphate (R07600, EC 1.2.4.4). Catalysed by 2-oxoisovalerate dehydrogenase E1 component subunit alpha: QNH46_14905; 2-oxoisovalerate dehydrogenase E1 component subunit beta: QNH46_14900.
* (S)-3-Methyl-2-oxopentanoic acid + Thiamin diphosphate => 2-Methyl-1-hydroxybutyl-ThPP. (S)-3-Methyl-2-oxopentanoic acid + Thiamin diphosphate <=> 2-Methyl-1-hydroxybutyl-ThPP + CO2 (R07603, EC 1.2.4.4). Catalysed by 2-oxoisovalerate dehydrogenase E1 component subunit alpha: QNH46_14905; 2-oxoisovalerate dehydrogenase E1 component subunit beta: QNH46_14900.
* Enzyme N6-(lipoyl)lysine + 2-Methyl-1-hydroxybutyl-ThPP => [Dihydrolipoyllysine-residue (2-methylpropanoyl)transferase] S-(2-methylbutanoyl)dihydrolipoyllysine + Thiamin diphosphate. 2-Methyl-1-hydroxybutyl-ThPP + Enzyme N6-(lipoyl)lysine <=> [Dihydrolipoyllysine-residue (2-methylpropanoyl)transferase] S-(2-methylbutanoyl)dihydrolipoyllysine + Thiamin diphosphate (R07604, EC 1.2.4.4). Catalysed by 2-oxoisovalerate dehydrogenase E1 component subunit alpha: QNH46_14905; 2-oxoisovalerate dehydrogenase E1 component subunit beta: QNH46_14900.
* [Dihydrolipoyllysine-residue (2-methylpropanoyl)transferase] S-(2-methylbutanoyl)dihydrolipoyllysine => (S)-2-Methylbutanoyl-CoA + Enzyme N6-(dihydrolipoyl)lysine. (S)-2-Methylbutanoyl-CoA + Enzyme N6-(dihydrolipoyl)lysine <=> CoA + [Dihydrolipoyllysine-residue (2-methylpropanoyl)transferase] S-(2-methylbutanoyl)dihydrolipoyllysine (R03174, EC 2.3.1.168). Catalysed by 2-oxoisovalerate dehydrogenase E2 component (dihydrolipoyl transacylase): QNH46_14895.
* (S)-2-Methylbutanoyl-CoA => 2-Methylbut-2-enoyl-CoA. (S)-2-Methylbutanoyl-CoA + Acceptor <=> 2-Methylbut-2-enoyl-CoA + Reduced acceptor (R03172, EC 1.3.8.7). Catalysed by acyl-CoA dehydrogenase: QNH46_12825.
* 2-Methylacetoacetyl-CoA => Propanoyl-CoA + Acetyl-CoA. Propanoyl-CoA + Acetyl-CoA <=> CoA + 2-Methylacetoacetyl-CoA (R00927, EC 2.3.1.16). Catalysed by acetyl-CoA acyltransferase: QNH46_11840.
* Acetyl-CoA <=> Acetoacetyl-CoA. 2 Acetyl-CoA <=> CoA + Acetoacetyl-CoA (R00238, EC 2.3.1.16, 2.3.1.9). Catalysed by acetyl-CoA C-acetyltransferase: QNH46_12845; acetyl-CoA acyltransferase: QNH46_11840.
* [Dihydrolipoyllysine-residue (2-methylpropanoyl)transferase] S-(2-methylpropanoyl)dihydrolipoyllysine => 2-Methylpropanoyl-CoA + Enzyme N6-(dihydrolipoyl)lysine. 2-Methylpropanoyl-CoA + Enzyme N6-(dihydrolipoyl)lysine <=> CoA + [Dihydrolipoyllysine-residue (2-methylpropanoyl)transferase] S-(2-methylpropanoyl)dihydrolipoyllysine (R02662, EC 2.3.1.168). Catalysed by 2-oxoisovalerate dehydrogenase E2 component (dihydrolipoyl transacylase): QNH46_14895.
* 2-Methylpropanoyl-CoA => 2-Methylprop-2-enoyl-CoA. 2-Methylpropanoyl-CoA + Acceptor <=> 2-Methylprop-2-enoyl-CoA + Reduced acceptor (R02661, EC 1.3.8.7). Catalysed by acyl-CoA dehydrogenase: QNH46_12825.
* (S)-3-Hydroxyisobutyrate <=> (S)-Methylmalonate semialdehyde. (S)-3-Hydroxyisobutyrate + NAD+ <=> (S)-Methylmalonate semialdehyde + NADH + H+ (R05066, EC 1.1.1.31). Catalysed by 3-hydroxyisobutyrate dehydrogenase: QNH46_07220.
* (S)-Methylmalonate semialdehyde => Methylmalonate. (S)-Methylmalonate semialdehyde + NAD+ + H2O <=> Methylmalonate + NADH + H+ (R03869, EC 1.2.1.3). Catalysed by aldehyde dehydrogenase (NAD+): QNH46_12345.
* L-Valine <=> 3-Methyl-2-oxobutanoic acid. L-Valine + 2-Oxoglutarate <=> 3-Methyl-2-oxobutanoic acid + L-Glutamate (R01214, EC 2.6.1.42). Catalysed by branched-chain amino acid aminotransferase: ilvE, QNH46_14010.
* (R)-3-Amino-2-methylpropanoate <=> 2-Methyl-3-oxopropanoate. (R)-3-Amino-2-methylpropanoate + Pyruvate <=> 2-Methyl-3-oxopropanoate + L-Alanine (R02050, EC 2.6.1.40). Catalysed by alanine-glyoxylate transaminase / (R)-3-amino-2-methylpropionate-pyruvate transaminase: QNH46_03600.
* L-Isoleucine <=> (S)-3-Methyl-2-oxopentanoic acid. L-Isoleucine + 2-Oxoglutarate <=> (S)-3-Methyl-2-oxopentanoic acid + L-Glutamate (R02199, EC 2.6.1.42). Catalysed by branched-chain amino acid aminotransferase: ilvE, QNH46_14010.

This pathway is Valine, leucine and isoleucine degradation - Paenibacillus woosongensis.
KEGG pathway pwn00280
Class: Metabolism > Amino acid metabolism
